EMBL GEMs Facklamia ignava CCUG 37419: Threonine and Lysine Metabolism
Organism: Facklamia ignava CCUG 37419
10 reactions and 3 genes.
The model file names no subsystems; reactions are grouped by the subsystem or pathway that their identifiers have in BiGG, VMH, KEGG or MetaCyc, so a group may be only a fragment of its pathway.

reaction | equation | compartment | EC | gene rule | PMID
ASPK: Aspartate kinase | L-Aspartate + ATP <=> 4-Phospho-L-aspartate + ADP | cytosol | 2.7.2.4 | - | -
ASAD: Aspartate-semialdehyde dehydrogenase | L-Aspartate 4-semialdehyde + NADP+ + Phosphate <=> 4-Phospho-L-aspartate + H+ + NADPH | cytosol | 1.2.1.11 | - | -
ATHRDHr: L-allo-threonine dehydrogenase | L-Allo-threonine + NADP+ <=> L-2-Amino-3-oxobutanoate + H+ + NADPH | cytosol | 1.1.1.381 | - | -
HSDy: Homoserine dehydrogenase (NADPH) | L-Homoserine + NADP+ <=> L-Aspartate 4-semialdehyde + H+ + NADPH | cytosol | 1.1.1.3 | - | -
DHDPS: Dihydrodipicolinate synthase | L-Aspartate 4-semialdehyde + Pyruvate => 2,3-Dihydrodipicolinate + H+ + 2 H2O | cytosol | - | - | -
SDPDS: Succinyl-diaminopimelate desuccinylase | H2O + N-Succinyl-LL-2,6-diaminoheptanedioate => LL-2,6-Diaminoheptanedioate + Succinate | cytosol | 3.5.1.18 | WP_006701439.1 or WP_006701509.1 | -
DAPE: Diaminopimelate epimerase | LL-2,6-Diaminoheptanedioate <=> Meso-2,6-Diaminoheptanedioate | cytosol | 5.1.1.7 | - | -
SDPTA: Succinyldiaminopimelate transaminase | 2-Oxoglutarate + N-Succinyl-LL-2,6-diaminoheptanedioate <=> L-Glutamate + N-Succinyl-2-L-amino-6-oxoheptanedioate | cytosol | 2.6.1.17 | - | -
THDPS: Tetrahydrodipicolinate succinylase | H2O + Succinyl-CoA + 2,3,4,5-Tetrahydrodipicolinate => CoA + N-Succinyl-2-L-amino-6-oxoheptanedioate | cytosol | 2.3.1.117 | - | -
THRS: Threonine synthase | H2O + O-Phospho-L-homoserine => Phosphate + L-Threonine | cytosol | 4.2.3.1 | WP_083857127.1 | -

Genes: WP_006701439.1, WP_006701509.1, WP_083857127.1